Organism: Actinophytocola algeriensis. Proteins placed by automatic annotation (unreviewed entries).

Sub-pathway: L-serine from 3-phospho-D-glycerate
Step 1 of 3: phosphoglycerate dehydrogenase (EC 1.1.1.95); 2-oxoglutarate reductase (EC 1.1.1.399). Genes: FHR82_000908 (A0A7W7Q0Q4)
  (2R)-3-phosphoglycerate + NAD(+) = 3-phosphooxypyruvate + NADH + H(+) [RHEA:12641]
  (R)-2-hydroxyglutarate + NAD(+) = 2-oxoglutarate + NADH + H(+) [RHEA:49612]
Step 2 of 3: phosphoserine transaminase (EC 2.6.1.52). Genes: serC (FHR82_008814, A0A7W7QF91)
  O-phospho-L-serine + 2-oxoglutarate = 3-phosphooxypyruvate + L-glutamate [RHEA:14329]
  4-(phosphooxy)-L-threonine + 2-oxoglutarate = (R)-3-hydroxy-2-oxo-4-phosphooxybutanoate + L-glutamate [RHEA:16573]
Step 3 of 3: phosphoserine phosphatase (EC 3.1.3.3). Genes: FHR82_000451 (A0A7W7PZW8)
  O-phospho-D-serine + H2O = D-serine + phosphate [RHEA:24873]
  O-phospho-L-serine + H2O = L-serine + phosphate [RHEA:21208]

Pathway: L-serine biosynthesis (amino-acid biosynthesis) in Actinophytocola algeriensis.
